Organism: Populus alba x Populus glandulosa

Ligands in cell-cell communication lists:
- Pag.A01G000340.1.v3.1: listed by PlantPhoneDB; from orthologs
- Pag.A06G000669.5.v3.1: listed by PlantPhoneDB; from orthologs
- Pag.A06G000669.6.v3.1: listed by PlantPhoneDB; from orthologs
- Pag.A06G000844.1.v3.1: listed by PlantPhoneDB; from orthologs
- Pag.B06G000575.6.v3.1: listed by PlantPhoneDB; from orthologs
- Pag.B06G000575.7.v3.1: listed by PlantPhoneDB; from orthologs
- Pag.B06G000575.8.v3.1: listed by PlantPhoneDB; from orthologs
- Pag.B12G000614.1.v3.1: listed by PlantPhoneDB; from orthologs

Receptor: Pag.A06G002216.2.v3.1